Photosystem I in Kutzneria albida DSM 43870

Genome GCF_000525635.1 (Actinomycetota); 2 of 17 orthologous groups present.

- Ycf3, Photosystem I assembly protein Ycf3, contains TPR repeats (COG5713): KALB_RS19170 (WP_042220552.1, 509 aa), KALB_RS34360 (WP_042221090.1, 936 aa)
- Ycf37, Photosystem I assembly protein Ycf37, contains TPR repeats (COG5714): KALB_RS11900 (WP_148309441.1, 562 aa)
Not found in this genome: PsaA (COG5701), PsaB (COG5702), PsaC (COG5703), PsaD (COG5704), PsaE (COG5705), PsaF (COG5706), PsaI (COG5707), PsaJ (COG5708), PsaK (COG5709), PsaL (COG5710), PsaM (COG5711), Ycf4 (COG5712), Ycf33 (COG5715), LHCA5 (COG5743), PsaX (COG5745)
